Organism: Coturnix japonica. Proteins placed by automatic annotation (unreviewed entries).

Sub-pathway: L-glutamate from L-proline
Step 2 of 2: L-glutamate gamma-semialdehyde dehydrogenase (EC 1.2.1.88). Genes: ALDH4A1 (A0A8C2U4D2)
  L-glutamate 5-semialdehyde + NAD(+) + H2O = L-glutamate + NADH + 2 H(+) [RHEA:30235]

Pathway: L-proline degradation into L-glutamate (amino-acid degradation) in Coturnix japonica.
